MapMan bin: Solute transport > carrier-mediated transport > APC superfamily > AAAP family
Species: Beta vulgaris
Database: MapMan bin assignment (PLAZA 5.0)
Identifier: 24.2.3.4
Parent bin: Solute transport > carrier-mediated transport > APC superfamily
Child terms with annotated genes: Solute transport > carrier-mediated transport > APC superfamily > AAAP family > amino acid transporter (AAP) (6); Solute transport > carrier-mediated transport > APC superfamily > AAAP family > amino acid transporter (LHT) (10); Solute transport > carrier-mediated transport > APC superfamily > AAAP family > proline transporter (ProT) (2); Solute transport > carrier-mediated transport > APC superfamily > AAAP family > amino acid transporter (ANT) (1); Solute transport > carrier-mediated transport > APC superfamily > AAAP family > auxin transporter (AUX/LAX) (4); Solute transport > carrier-mediated transport > APC superfamily > AAAP family > gamma-aminobutyric acid transporter (GAT) (3); Solute transport > carrier-mediated transport > APC superfamily > AAAP family > solute transporter (AAAP) (21)

Solute transport > carrier-mediated transport > APC superfamily > AAAP family > amino acid transporter (AAP) (6):
EL10Ac1g02314, EL10Ac2g03976, EL10Ac2g03978, EL10Ac4g07501, EL10Ac4g07502, EL10Ac9g22174

Solute transport > carrier-mediated transport > APC superfamily > AAAP family > amino acid transporter (LHT) (10):
EL10Ac1g01748, EL10Ac1g01991, EL10Ac3g06224, EL10Ac3g06786, EL10Ac3g06827, EL10Ac4g10191, EL10Ac6g13431, EL10Ac6g14464, EL10Ac9g21302, EL10Ac9g21303

Solute transport > carrier-mediated transport > APC superfamily > AAAP family > proline transporter (ProT) (2):
EL10Ac7g18024, EL10Ac2g04765

Solute transport > carrier-mediated transport > APC superfamily > AAAP family > amino acid transporter (ANT) (1):
EL10Ac6g15048

Solute transport > carrier-mediated transport > APC superfamily > AAAP family > auxin transporter (AUX/LAX) (4):
EL10Ac1g00016, EL10Ac2g04807, EL10Ac5g11531, EL10Ac9g21409

Solute transport > carrier-mediated transport > APC superfamily > AAAP family > gamma-aminobutyric acid transporter (GAT) (3):
EL10Ac9g21065, EL10Ac9g21060, EL10Ac5g12893

Solute transport > carrier-mediated transport > APC superfamily > AAAP family > solute transporter (AAAP) (21):
EL10Ac2g03025, EL10Ac2g02985, EL10Ac6g15287, EL10Ac8g18890, EL10Ac2g04413, EL10Ac5g10425, EL10Ac9g22149, EL10Ac7g16775, EL10Ac3g07391, EL10Ac3g07237, EL10Ac2g02986, EL10Ac1g02343, EL10Ac2g04296, EL10Ac2g04294, EL10Ac2g04410, EL10Ac7g18230, EL10Ac9g21282, EL10Ac2g04297, EL10Ac9g22151, EL10Ac7g16774, EL10Ac3g05786
